Organism: Capsella grandiflora
Source: PlantRegMap
Method: promoter scan with the factor's binding motif, no further support

Genes with the motif in their promoter (298):
Cagra.5532s0001, Cagra.0605s0112, Cagra.7458s0002, Cagra.0751s0032, Cagra.4091s0016, Cagra.3823s0009, Cagra.2460s0019, Cagra.0139s0005, Cagra.0483s0081, Cagra.0050s0016, Cagra.2848s0085, Cagra.21329s0001, Cagra.6160s0017, Cagra.0690s0031, Cagra.0925s0080, Cagra.3356s0070, Cagra.15036s0003, Cagra.3782s0014, Cagra.0026s0022, Cagra.2117s0045, Cagra.0239s0052, Cagra.1655s0042, Cagra.6321s0005, Cagra.3132s0017, Cagra.1671s0198,
Cagra.0805s0020, Cagra.2374s0042, Cagra.3166s0037, Cagra.1873s0012, Cagra.5414s0005, Cagra.1562s0036, Cagra.0277s0026, Cagra.3527s0011, Cagra.0891s0029, Cagra.1777s0020, Cagra.0407s0002, Cagra.2310s0019, Cagra.20712s0001, Cagra.0799s0067, Cagra.5905s0012, Cagra.0389s0014, Cagra.2637s0003, Cagra.3262s0016, Cagra.1136s0015, Cagra.6622s0009, Cagra.8472s0005, Cagra.1671s0191, Cagra.3166s0073, Cagra.0003s0004, Cagra.1232s0018,
Cagra.18121s0010, Cagra.0255s0015, Cagra.6160s0018, Cagra.0993s0031, Cagra.0086s0009, Cagra.2381s0010, Cagra.10066s0001, Cagra.8024s0004, Cagra.1080s0001, Cagra.3678s0006, Cagra.3145s0008, Cagra.2552s0007, Cagra.1822s0072, Cagra.24344s0001, Cagra.1671s0204, Cagra.15569s0001, Cagra.16178s0002, Cagra.2440s0001, Cagra.2238s0003, Cagra.17706s0001, Cagra.1777s0032, Cagra.0043s0026, Cagra.17151s0001, Cagra.3356s0092, Cagra.2515s0020,
Cagra.0605s0063, Cagra.0635s0003, Cagra.7937s0001, Cagra.2475s0001, Cagra.0568s0222, Cagra.5742s0020, Cagra.0664s0059, Cagra.2098s0038, Cagra.2231s0022, Cagra.0926s0003, Cagra.2204s0003, Cagra.1148s0021, Cagra.0147s0053, Cagra.1424s0001, Cagra.8372s0013, Cagra.0716s0077, Cagra.1249s0005, Cagra.2438s0046, Cagra.27443s0001, Cagra.0402s0067, Cagra.0860s0007, Cagra.0650s0010, Cagra.0990s0001, Cagra.8024s0008, Cagra.7245s0001,
Cagra.0612s0108, Cagra.5070s0002, Cagra.0483s0082, Cagra.2230s0005, Cagra.1629s0085, Cagra.0824s0100, Cagra.0897s0030, Cagra.1787s0004, Cagra.3501s0152, Cagra.0450s0027, Cagra.1535s0008, Cagra.1952s0002, Cagra.2968s0017, Cagra.4546s0001, Cagra.0147s0039, Cagra.4395s0126, Cagra.13170s0008, Cagra.10304s0009, Cagra.17591s0001, Cagra.0568s0035, Cagra.6019s0001, Cagra.4714s0005, Cagra.1401s0001, Cagra.2495s0019, Cagra.0664s0004,
Cagra.4440s0004, Cagra.0147s0038, Cagra.1036s0022, Cagra.0301s0065, Cagra.0745s0001, Cagra.3528s0011, Cagra.0799s0048, Cagra.0698s0001, Cagra.6152s0006, Cagra.0484s0006, Cagra.25240s0001, Cagra.0799s0030, Cagra.5647s0055, Cagra.29065s0001, Cagra.0736s0041, Cagra.0570s0040, Cagra.13063s0001, Cagra.5954s0007, Cagra.1671s0275, Cagra.0691s0006, Cagra.6745s0007, Cagra.4909s0037, Cagra.1645s0001, Cagra.1968s0046, Cagra.1443s0015,
Cagra.20943s0005, Cagra.2920s0002, Cagra.0099s0001, Cagra.0338s0018, Cagra.0450s0026, Cagra.0434s0062, Cagra.30140s0001, Cagra.1850s0035, Cagra.1535s0009, Cagra.21133s0001, Cagra.3356s0020, Cagra.3138s0009, Cagra.0301s0102, Cagra.0926s0041, Cagra.0701s0008, Cagra.7309s0003, Cagra.5224s0004, Cagra.0664s0052, Cagra.1189s0038, Cagra.4138s0025, Cagra.4960s0002, Cagra.0686s0020, Cagra.5180s0004, Cagra.4290s0012, Cagra.1062s0035,
Cagra.0084s0022, Cagra.0690s0029, Cagra.1642s0064, Cagra.4395s0209, Cagra.9785s0006, Cagra.1131s0015, Cagra.1704s0002, Cagra.12206s0011, Cagra.2848s0057, Cagra.22666s0002, Cagra.7053s0010, Cagra.7526s0002, Cagra.1183s0004, Cagra.6304s0002, Cagra.1671s0225, Cagra.1211s0003, Cagra.0796s0015, Cagra.2460s0018, Cagra.5323s0003, Cagra.12804s0004, Cagra.0096s0084, Cagra.2350s0012, Cagra.2622s0046, Cagra.0050s0038, Cagra.5647s0047,
Cagra.2179s0043, Cagra.1365s0047, Cagra.2564s0017, Cagra.1642s0033, Cagra.14976s0001, Cagra.15036s0061, Cagra.21986s0003, Cagra.9568s0009, Cagra.0094s0029, Cagra.6054s0004, Cagra.2337s0007, Cagra.4082s0026, Cagra.1671s0190, Cagra.3325s0010, Cagra.0891s0002, Cagra.1036s0023, Cagra.0456s0004, Cagra.0645s0010, Cagra.4205s0007, Cagra.2310s0020, Cagra.6197s0003, Cagra.5868s0001, Cagra.5118s0027, Cagra.0686s0068, Cagra.0993s0018,
Cagra.2920s0006, Cagra.10726s0004, Cagra.1517s0023, Cagra.2622s0028, Cagra.2310s0018, Cagra.0495s0077, Cagra.4031s0006, Cagra.5341s0001, Cagra.0050s0068, Cagra.5862s0018, Cagra.7474s0004, Cagra.1022s0001, Cagra.1261s0007, Cagra.0380s0049, Cagra.0534s0028, Cagra.1917s0013, Cagra.0114s0058, Cagra.0622s0003, Cagra.4395s0099, Cagra.1365s0064, Cagra.3631s0012, Cagra.1183s0007, Cagra.1704s0001, Cagra.1725s0019, Cagra.20355s0001,
Cagra.4222s0005, Cagra.1595s0015, Cagra.11433s0001, Cagra.0094s0016, Cagra.1195s0024, Cagra.5647s0046, Cagra.19381s0002, Cagra.1261s0008, Cagra.1725s0018, Cagra.1777s0021, Cagra.15036s0031, Cagra.0690s0052, Cagra.0592s0001, Cagra.0925s0074, Cagra.0534s0029, Cagra.2762s0001, Cagra.2613s0001, Cagra.3782s0015, Cagra.1968s0009, Cagra.0104s0012, Cagra.1131s0016, Cagra.2774s0010, Cagra.20893s0002, Cagra.0824s0120, Cagra.1777s0027,
Cagra.0551s0017, Cagra.3467s0041, Cagra.1671s0314, Cagra.16435s0011, Cagra.1671s0341, Cagra.0448s0030, Cagra.1787s0006, Cagra.3402s0002, Cagra.2026s0014, Cagra.4031s0015, Cagra.1822s0062, Cagra.1671s0054, Cagra.3957s0007, Cagra.1209s0010, Cagra.5323s0011, Cagra.0001s0021, Cagra.1189s0037, Cagra.0690s0048, Cagra.2129s0006, Cagra.0908s0001, Cagra.1085s0084, Cagra.2766s0001, Cagra.27644s0001

Regulon: Cagra.6981s0001 targets
